# Protein biosynthesis > ribosome biogenesis > large ribosomal subunit (LSU) > LSU proteome > component eL40

Organism: Marchantia polymorpha
Source: MapMan bin assignment (MapMan store resource 538)

Genes assigned to this bin (2):
- mapoly0064s0119
- mapoly0003s0257

Identifier: 17.1.2.1.42
Parent bin: Protein biosynthesis > ribosome biogenesis > large ribosomal subunit (LSU) > LSU proteome
